Pathway: Ubiquinone and other terpenoid-quinone biosynthesis - Haloplanus aerogenes
KEGG pathway haer00130
Organism: Haloplanus aerogenes (Prokaryotes > Archaea > Methanobacteriota > Haloplanus)
The steps and any description are KEGG's general ones. This genome's genes are matched to them by orthology.
Class: Metabolism > Metabolism of cofactors and vitamins

Menaquinone biosynthesis, chorismate (+ polyprenyl-PP) => menaquinol (module M00116, partly present):
(1) Chorismate <=> Isochorismate (R01717, EC 5.4.4.2). Catalysed by menaquinone-specific isochorismate synthase: DU502_09960.
(2) Isochorismate => 2-Succinyl-5-enolpyruvyl-6-hydroxy-3-cyclohexene-1-carboxylate. Isochorismate + 2-Oxoglutarate <=> 2-Succinyl-5-enolpyruvyl-6-hydroxy-3-cyclohexene-1-carboxylate + CO2 (R08165, EC 2.2.1.9). Catalysed by 2-succinyl-5-enolpyruvyl-6-hydroxy-3-cyclohexene-1-carboxylate synthase: menD (DU502_09965).
(3) 2-Succinyl-5-enolpyruvyl-6-hydroxy-3-cyclohexene-1-carboxylate => (1R,6R)-6-Hydroxy-2-succinylcyclohexa-2,4-diene-1-carboxylate. Reaction R08166. No gene is listed for this step.
(4) (1R,6R)-6-Hydroxy-2-succinylcyclohexa-2,4-diene-1-carboxylate => 2-Succinylbenzoate. 2-Succinylbenzoate + H2O <=> (1R,6R)-6-Hydroxy-2-succinylcyclohexa-2,4-diene-1-carboxylate (R04031, EC 4.2.1.113). Catalysed by o-succinylbenzoate synthase: DU502_10000.
(5) 2-Succinylbenzoate => 2-Succinylbenzoyl-CoA. ATP + 2-Succinylbenzoate + CoA <=> AMP + Diphosphate + 2-Succinylbenzoyl-CoA (R04030, EC 6.2.1.26). Catalysed by o-succinylbenzoate---CoA ligase: menE (DU502_10975).
(6) 2-Succinylbenzoyl-CoA <=> 1,4-Dihydroxy-2-naphthoyl-CoA. 2-Succinylbenzoyl-CoA <=> 1,4-Dihydroxy-2-naphthoyl-CoA + H2O (R07263, EC 4.1.3.36). Catalysed by naphthoate synthase: DU502_09980.
(7) 1,4-Dihydroxy-2-naphthoyl-CoA => 1,4-Dihydroxy-2-naphthoate. Reaction R07262. No gene is listed for this step.
(8) 1,4-Dihydroxy-2-naphthoate + all-trans-Polyprenyl diphosphate => Demethylmenaquinol. all-trans-Polyprenyl diphosphate + 1,4-Dihydroxy-2-naphthoate <=> Demethylmenaquinol + Diphosphate + CO2 (R10757, EC 2.5.1.74). Catalysed by 1,4-dihydroxy-2-naphthoate polyprenyltransferase: DU502_09995.
(9) Demethylmenaquinol => Menaquinol. Reaction R09736. No gene is listed for this step.
